Siroheme biosynthesis in Glycomyces harbinensis

Class: Porphyrin-containing compound metabolism. Proteins placed by automatic annotation (unreviewed entries).

Sub-pathway: sirohydrochlorin from precorrin-2
Step 1 of 1: precorrin-2 dehydrogenase (EC 1.3.1.76). Genes: SAMN05216270_11923 (A0A1G7CAG5)
  precorrin-2 + NAD(+) = sirohydrochlorin + NADH + 2 H(+) [RHEA:15613]
